# RNA biosynthesis > DNA-dependent RNA polymerase (Pol) complexes > Pol I-V shared regulatory components > subunit 8

Organism: Lolium perenne
Source: MapMan bin assignment (PLAZA 5.0)

Genes assigned to this bin (1):
- V3.Lp_chr7_0.1G10724

Identifier: 15.1.6.6
Parent bin: RNA biosynthesis > DNA-dependent RNA polymerase (Pol) complexes > Pol I-V shared regulatory components
